# Hippo signaling pathway - multiple species - Mus pahari (shrew mouse)
KEGG pathway mpah04392
Organism: Mus pahari (shrew mouse) (Eukaryotes > Animals > Mammals > Rodents)
Projected from a reference pathway through KEGG orthologs, so not all of it need apply to this organism.
Class: Environmental Information Processing > Signal transduction

Hippo signaling pathways control diverse aspects of cell proliferation, survival, and morphogenesis in eukaryotes. The core organization of these networks is conserved over a billion years of evolution, with related forms described in animals and fungi. In Drosophila and mammals, Hippo/MST co-operate with Mats/Mob1 and Salvador/WW45 to activate Warts/LATS, which negatively regulates Yorkie/YAP. Yorkie/YAP interact with Scalloped/TEAD to promote gene transcriptions and control organ size through the balance between cell proliferation and apoptosis. In C. elegans, WTS-1 YAP-1 EGL-44 axis is conserved and regulates thermotolerance and healthy lifespan. In S. cerevisiae, the LATS-related Dbf2 or Dbf20 kinase in complex with Mob1 controls mitotic exit and cytokinesis, and the Hippo/MST family of kinases, STE-20, modulates Tec1, the putative yeast TEAD ortholog.

Interactions and regulation (reference wiring, genes placed by orthology):
  Dchs1/Dchs2 indirectly activates the complex of Wwc1 + Nf2 + Frmd6.
  Rassf1 activates Stk3.
  Stk3 activates Lats2/Lats1 and Mob1a/Mob1b by phosphorylation.
  Lats2/Lats1 inhibits Yap1/Wwtr1 by phosphorylation.
  Rassf6 inhibits Stk3.
  Fat4 indirectly activates the complex of Wwc1 + Nf2 + Frmd6.
  110334729 [CSNK1E] indirectly activates the complex of Wwc1 + Nf2 + Frmd6.
  Wwc1 indirectly activates the complex of Sav1 + Stk3.
  Rassf2/Rassf4 inhibits Stk3.
  Lats2/Lats1 inhibits Yap1 by phosphorylation.
  Limd1/Ajuba/Wtip inhibits Sav1 and Lats2/Lats1.
  Yap1/Wwtr1 binds Tead4 group (Tead4, Tead1, Tead2, Tead3).
  Dchs1/Dchs2 indirectly activates the complex of Wwc1 + Nf2.
  Fat4 indirectly activates the complex of Wwc1 + Nf2.
  110334729 [CSNK1E] indirectly activates the complex of Wwc1 + Nf2.
  Wwc1 indirectly activates the complex of Sav1 + Stk3.
  Yap1 binds Tead4 group.
  Lats2/Lats1 inhibits Yap1.
  Pak1 indirectly activates Tead4 group.

Genes:
  Dchs1 (110326393): protocadherin-16 [K16507]
  Dchs2 (110320813): protocadherin-23 [K16507]
  Fat4 (110319952): protocadherin Fat 4 isoform X1 [K16669]
  110334729: casein kinase I [K08960; EC 2.7.11.1]
  Nf2 (110330198): merlin isoform X1 [K16684]
  Wwc1 (110331237): protein KIBRA isoform X1 [K16685]
  Frmd6 (110324431): FERM domain-containing protein 6 isoform X1 [K16822]
  Rassf1 (110327714): ras association domain-containing protein 1 isoform X1 [K09850]
  Rassf6 (110330820): ras association domain-containing protein 6 isoform X1 [K09854]
  Stk3 (110334720): serine/threonine-protein kinase 3 isoform X1 [K04412]
  Sav1 (110324307): protein salvador homolog 1 [K16686]
  Lats2 (110325918): serine/threonine-protein kinase LATS2 isoform X1 [K08791; EC 2.7.11.1]
  Lats1 (110338161): serine/threonine-protein kinase LATS1 [K08791; EC 2.7.11.1]
  Mob1a (110315942): MOB kinase activator 1A isoform X1 [K06685]
  Mob1b (110330335): MOB kinase activator 1B [K06685]
  Limd1 (110327504): LIM domain-containing protein 1 [K16682]
  Ajuba (110325431): LIM domain-containing protein ajuba [K16682]
  Wtip (110328413): Wilms tumor protein 1-interacting protein [K16682]
  Yap1 (110327706): transcriptional coactivator YAP1 isoform X1 [K16687]
  Wwtr1 (110320091): WW domain-containing transcription regulator protein 1 isoform X1 [K16820]
  Tead4 (110315959): transcriptional enhancer factor TEF-3 isoform X1 [K09448]
  Tead1 (110322324): transcriptional enhancer factor TEF-1 isoform X1 [K09448]
  Tead2 (110319868): transcriptional enhancer factor TEF-4 isoform X1 [K09448]
  Tead3 (110337942): transcriptional enhancer factor TEF-5 [K09448]
  Rassf2 (110318972): ras association domain-containing protein 2 [K09851]
  Rassf4 (110316047): ras association domain-containing protein 4 [K09851]
  Pak1 (110319929): serine/threonine-protein kinase PAK 1 [K04409; EC 2.7.11.1]

Related pathways:
  Hippo signaling pathway
